Organism: Hirondellea gigas. Proteins placed by automatic annotation (unreviewed entries).

Sub-pathway: (R)-pantoate from 3-methyl-2-oxobutanoate
Step 1 of 2: 3-methyl-2-oxobutanoate hydroxymethyltransferase (EC 2.1.2.11). Genes: A0A2P2I124, A0A6A7FSC2
  (6R)-5,10-methylene-5,6,7,8-tetrahydrofolate + 3-methyl-2-oxobutanoate + H2O = 2-dehydropantoate + (6S)-5,6,7,8-tetrahydrofolate [RHEA:11824]

Sub-pathway: (R)-pantothenate from (R)-pantoate and beta-alanine
Step 1 of 1: pantoate--beta-alanine ligase (AMP-forming) (EC 6.3.2.1). Genes: A0A6A7GAI1
  (R)-pantoate + beta-alanine + ATP = (R)-pantothenate + AMP + diphosphate + H(+) [RHEA:10912]

Pathway: (R)-pantothenate biosynthesis (cofactor biosynthesis) in Hirondellea gigas.
